Archaeosine-tRNA biosynthesis in Nitrosopumilus zosterae

Class: tRNA modification. Proteins placed by automatic annotation (unreviewed entries).

Member: tRNA-guanine(15) transglycosylase (EC 2.4.2.48). Genes: tgtA (NZNM25_15300, A0A2S2KSW2)
  guanosine(15) in tRNA + 7-cyano-7-carbaguanine = 7-cyano-7-carbaguanosine(15) in tRNA + guanine [RHEA:43164]
